One subsystem of KBase model GCF_000403645.1, a genome-scale metabolic model of Salinarchaeum sp. Harcht-Bsk1: 5 reactions and 1 gene.
The model file names no subsystems; reactions are grouped by the subsystem or pathway that their identifiers have in BiGG, VMH, KEGG or MetaCyc, so a group may be only a fragment of its pathway.

- ATP + NH3 + Undecaprenyl-diphospho-N-acetylmuramoyl-(N-acetylglucosamine)-L-alanyl-gamma-D-glutamyl-L-lysyl-D-alanyl-D-alanine → ADP + Phosphate + H+ + Undecaprenyl-diphospho-N-acetylmuramoyl-(N-acetylglucosamine)-L-alanyl-D-isoglutaminyl-L-lysyl-D-alanyl-D-alanine in the cytosol. Undecaprenyl-diphospho-N-acetylmuramoyl-(N-acetylglucosamine)-L-alanyl-gamma-D-glutamyl-L-lysyl-D-alanyl-D-alanine:ammonia ligase (ADP-forming) (EC 6.3.5.-), encoded by glnA and glnA.
- H2O + Bactoprenyl diphosphate → Phosphate + 2 H+ + Undecaprenylphosphate in the cytosol. Undecaprenyl-diphosphate phosphohydrolase (EC 3.6.1.27), no gene assigned.
- Undecaprenylphosphate + UDP-N-acetylmuramoyl-L-alanyl-D-glutamyl-6-carboxy-L-lysyl-D-alanyl- D-alanine → UMP + Undecaprenyl-diphospho-N-acetylmuramoyl-L-alanyl-D-glutamyl-meso-2-6-diaminopimeloyl-D-alanyl-D-alanine in the cytosol. UDP-N-acetylmuramoyl-L-alanyl-gamma-D-glutamyl-meso-2,6-diaminopimeloyl-D-alanyl-D-alanine:undecaprenyl-phosphate phospho-N-acetylmuramoyl-pentapeptide-transferase (EC 2.7.8.13), no gene assigned.
- UDP-N-acetylglucosamine + Undecaprenyl-diphospho-N-acetylmuramoyl-L-alanyl-D-glutamyl-meso-2-6-diaminopimeloyl-D-alanyl-D-alanine → UDP + Undecaprenyl-diphospho-N-acetylmuramoyl--N-acetylglucosamine-L-ala-D-glu-meso-2-6-diaminopimeloyl-D-ala-D-ala in the cytosol. UDP-N-acetyl-D-glucosamine:undecaprenyl-diphospho-N-acetylmuramoyl-L-alanyl-gamma-D-glutamyl-meso-2,6-diaminopimeloyl-D-alanyl-D-alanine 4-beta-N-acetylglucosaminlytransferase (EC 2.4.1.227), no gene assigned.
- ATP + NH3 + Undecaprenyl-diphospho-N-acetylmuramoyl--N-acetylglucosamine-L-ala-D-glu-meso-2-6-diaminopimeloyl-D-ala-D-ala → ADP + Phosphate + H+ + Undecaprenyl-diphospho-N-acetylmuramoyl-(N-acetylglucosamine)-L-alanyl-D-glutaminyl-meso-2,6-diaminopimeloyl-D-alanyl-D-alanine in the cytosol. Undecaprenyl-diphospho-N-acetylmuramoyl-(N-acetylglucosamine)- (EC 6.3.1.2), encoded by glnA and glnA.

Subsystem: Peptidoglycan biosynthesis